Regulon: maker-scaffold00745-snap-gene-0.42 targets (part 2 of 2)
Species: Castanea mollissima
Database: PlantRegMap

Genes with the motif in their promoter, continued:
g55514, g55536, g55618, g55620, g55637, g55683, g55713, g55729, g55733, g55759, g55803, g55863, g55970, g56003, g56052, g56097, g56107, g56144, g56149, g56166, g5618, g56221, g56247, g56293, g56419,
g56427, g56430, g56455, g56469, g56478, g56480, g56498, g5658, g5660, g56604, g56605, g56624, g56657, g56711, g56731, g56734, g56743, g56823, g56866, g56925, g56970, g56985, g5699, g57006, g57007,
g57075, g57143, g57164, g57165, g57186, g57188, g57233, g57261, g57288, g57323, g57358, g57361, g57366, g57395, g57396, g57409, g57410, g57421, g57430, g57431, g57447, g57448, g57471, g57498, g57534,
g57550, g57576, g57585, g57608, g57672, g57674, g57729, g5773, g57750, g57766, g57807, g57832, g57854, g57881, g57882, g57919, g57930, g57943, g57984, g58010, g58023, g58043, g58055, g58075, g58104,
g58218, g58271, g58390, g58482, g58485, g58544, g58582, g58591, g58610, g58651, g58659, g58678, g58727, g58778, g58779, g58810, g58824, g58882, g58884, g58973, g58977, g59098, g59099, g59108, g59127,
g59137, g59169, g59193, g59268, g59300, g59373, g59421, g59422, g59426, g59520, g59545, g59565, g59572, g59596, g59664, g59680, g597, g59732, g59733, g59734, g59755, g59805, g59808, g59809, g59810,
g59826, g59831, g59861, g59872, g5989, g59894, g59989, g59990, g60031, g60043, g60046, g60062, g60076, g60242, g60285, g60381, g60438, g60457, g60459, g60471, g60483, g60499, g60520, g60521, g60588,
g60597, g60607, g60633, g60655, g6068, g60693, g60699, g607, g60703, g60712, g60754, g60769, g60836, g60948, g60949, g60965, g60970, g61003, g61032, g61043, g61044, g61052, g61054, g61071, g61121,
g61163, g61208, g61212, g61257, g6127, g61274, g61314, g61349, g61351, g61382, g6142, g61435, g61436, g61550, g61575, g61577, g61594, g61636, g61659, g6167, g61686, g61702, g61706, g61709, g61714,
g61787, g61826, g61866, g61867, g61886, g61915, g61919, g61996, g62001, g62003, g62004, g62019, g62045, g62046, g62066, g62149, g62173, g62180, g6228, g62315, g62316, g62326, g62399, g62423, g62443,
g62456, g62459, g62543, g62578, g62591, g62599, g62615, g62758, g62786, g62790, g62840, g62841, g62885, g62937, g62938, g62952, g62954, g63003, g63032, g63094, g63098, g63124, g63158, g63183, g63227,
g63289, g63308, g63371, g63372, g63376, g6346, g63470, g63481, g63521, g63613, g63664, g63685, g63688, g63718, g63766, g63813, g63853, g63863, g6387, g63897, g639, g63948, g6396, g63967, g6397,
g63989, g64005, g6407, g64101, g64105, g6412, g64153, g64247, g64249, g64262, g64342, g64369, g64370, g64379, g64430, g64450, g64493, g64500, g64518, g64534, g64541, g64554, g64577, g64588, g64601,
g64623, g64740, g64741, g64836, g64878, g64879, g64880, g64884, g64919, g6493, g64931, g64932, g64951, g64952, g64966, g65051, g651, g65106, g65136, g65159, g65206, g65231, g65247, g65267, g65308,
g6535, g65391, g65548, g65619, g65624, g65631, g6566, g6567, g65691, g65700, g65710, g65782, g65842, g65869, g65871, g65918, g65927, g65930, g65933, g65964, g65971, g65972, g66034, g66035, g66038,
g66134, g66135, g66147, g66148, g66160, g66168, g66172, g66201, g66249, g66345, g66347, g66444, g66507, g66509, g66549, g6656, g6657, g66641, g66748, g66763, g66765, g66864, g66871, g66922, g66929,
g66952, g66967, g66986, g66992, g6701, g67010, g67064, g67119, g67120, g67130, g67152, g67294, g67326, g67355, g67367, g6747, g67473, g67474, g6755, g67577, g67587, g67641, g67645, g67650, g67693,
g67715, g67754, g6778, g67791, g67810, g67811, g67832, g67881, g67936, g67952, g67998, g68071, g68124, g68180, g68242, g68253, g6827, g68277, g6828, g68297, g6831, g68315, g68383, g68397, g68441,
g68468, g6852, g68559, g68578, g68612, g68641, g68679, g68712, g68716, g68761, g68790, g68791, g68801, g68805, g68885, g689, g68939, g68970, g690, g69040, g69093, g6912, g69191, g69199, g69358,
g69427, g69428, g69436, g69462, g69486, g69533, g69543, g69653, g69657, g69692, g6970, g6973, g6976, g69827, g69832, g69894, g69921, g69924, g69926, g69927, g69958, g69960, g69966, g69994, g69998,
g70020, g70036, g70040, g70053, g70080, g70081, g70190, g70235, g7024, g7025, g70264, g70285, g70305, g70306, g70340, g70443, g70461, g70487, g70531, g70540, g70568, g70646, g70660, g70666, g70671,
g70675, g70707, g7072, g70752, g70755, g70774, g70792, g70808, g70811, g7087, g7088, g7089, g70910, g7093, g70954, g70977, g70979, g70986, g71028, g71067, g71076, g71123, g71124, g71130, g71136,
g71154, g71156, g7132, g71354, g71385, g71391, g71407, g7141, g71458, g71476, g71484, g71497, g71531, g71539, g71552, g71588, g71668, g71705, g71728, g71729, g71740, g71785, g71789, g71812, g71854,
g71869, g71882, g7198, g72000, g7201, g72013, g72078, g72161, g7217, g72187, g72195, g72205, g72217, g72219, g72222, g72305, g72329, g7233, g72334, g72431, g72439, g72449, g72466, g72504, g72582,
g72642, g72678, g72733, g72774, g72797, g72806, g72844, g72904, g72907, g73037, g73056, g73067, g73095, g73135, g73139, g73173, g73179, g73209, g73244, g7329, g73336, g7341, g73468, g73474, g73476,
g73550, g73570, g73579, g73606, g73645, g73647, g73655, g73808, g73809, g73844, g73992, g74043, g74060, g74115, g7415, g74154, g7416, g74222, g7426, g74309, g74434, g74562, g74600, g747, g74758,
g74863, g74932, g74952, g75004, g75057, g75098, g751, g75269, g75275, g75431, g75473, g7548, g75516, g7556, g75590, g75642, g75873, g75877, g7591, g7592, g7600, g76052, g76133, g76151, g76243,
g76271, g76274, g7628, g76295, g76310, g76353, g7641, g7642, g7643, g76582, g76609, g76633, g76714, g7684, g77121, g77191, g77200, g773, g7735, g77396, g77424, g7752, g77633, g7764, g77855,
g77856, g77864, g77872, g77893, g783, g78314, g784, g78494, g78495, g78540, g78605, g7864, g78778, g7881, g78855, g78887, g7889, g78954, g78955, g79017, g79294, g79323, g79620, g79684, g79722,
g79740, g79865, g79890, g80028, g8015, g80153, g8018, g8020, g8027, g8030, g80323, g8080, g8082, g8279, g8307, g8347, g8386, g8431, g8450, g8647, g8653, g8698, g8723, g8724, g8752,
g8804, g8805, g8842, g891, g90, g9064, g9156, g9159, g9270, g9347, g9391, g9432, g9434, g9460, g9465, g9474, g9492, g9591, g9648, g9668, g9671, g9689, g9776, g981, g9833,
g9834, g9835, g9867, g9896, g992, g9973, g9977, g9981, g9982, maker-scaffold00011-snap-gene-1.37, maker-scaffold00015-snap-gene-0.36, maker-scaffold00026-snap-gene-1.41, maker-scaffold00036-augustus-gene-1.33, maker-scaffold00039-augustus-gene-1.26, maker-scaffold00060-snap-gene-1.63, maker-scaffold00069-augustus-gene-1.59, maker-scaffold00069-snap-gene-1.73, maker-scaffold00091-snap-gene-0.45, maker-scaffold00093-snap-gene-1.48, maker-scaffold00095-augustus-gene-0.38, maker-scaffold00096-snap-gene-1.48, maker-scaffold00105-augustus-gene-0.38, maker-scaffold00112-augustus-gene-1.39, maker-scaffold00112-snap-gene-0.22, maker-scaffold00114-snap-gene-0.40,
maker-scaffold00124-snap-gene-1.28, maker-scaffold00144-augustus-gene-1.23, maker-scaffold00181-snap-gene-0.40, maker-scaffold00190-augustus-gene-0.33, maker-scaffold00193-augustus-gene-0.38, maker-scaffold00201-snap-gene-0.49, maker-scaffold00240-augustus-gene-0.32, maker-scaffold00257-snap-gene-0.46, maker-scaffold00267-snap-gene-1.12, maker-scaffold00280-snap-gene-1.12, maker-scaffold00281-snap-gene-0.36, maker-scaffold00350-snap-gene-0.32, maker-scaffold00350-snap-gene-1.18, maker-scaffold00362-augustus-gene-0.32, maker-scaffold00409-snap-gene-0.48, maker-scaffold00413-snap-gene-0.44, maker-scaffold00418-augustus-gene-0.45, maker-scaffold00486-snap-gene-0.50, maker-scaffold00541-snap-gene-0.48, maker-scaffold00593-augustus-gene-0.48, maker-scaffold00691-snap-gene-0.27, maker-scaffold00704-snap-gene-0.43, maker-scaffold00753-snap-gene-0.45, maker-scaffold00759-snap-gene-0.63, maker-scaffold00802-snap-gene-0.44,
maker-scaffold00845-snap-gene-0.39, maker-scaffold00908-augustus-gene-0.29, maker-scaffold00938-augustus-gene-0.32, maker-scaffold00980-snap-gene-0.44, maker-scaffold01015-snap-gene-0.38, maker-scaffold01018-snap-gene-0.44, maker-scaffold01097-augustus-gene-0.30, maker-scaffold01127-snap-gene-0.50, maker-scaffold01129-augustus-gene-0.34, maker-scaffold01136-snap-gene-0.41, maker-scaffold01155-snap-gene-0.34, maker-scaffold01221-augustus-gene-0.25, maker-scaffold01237-augustus-gene-0.23, maker-scaffold01253-augustus-gene-0.22, maker-scaffold01257-snap-gene-0.31, maker-scaffold01271-snap-gene-0.51, maker-scaffold01354-snap-gene-0.47, maker-scaffold01398-snap-gene-0.40, maker-scaffold01420-augustus-gene-0.32, maker-scaffold01421-augustus-gene-0.29, maker-scaffold01436-snap-gene-0.33, maker-scaffold01449-snap-gene-0.28, maker-scaffold01495-snap-gene-0.39, maker-scaffold01628-augustus-gene-0.24, maker-scaffold01769-snap-gene-0.51,
maker-scaffold01846-augustus-gene-0.43, maker-scaffold01898-snap-gene-0.36, maker-scaffold01900-snap-gene-0.49, maker-scaffold01941-snap-gene-0.29, maker-scaffold01981-augustus-gene-0.26, maker-scaffold01987-snap-gene-0.31, maker-scaffold02002-snap-gene-0.40, maker-scaffold02042-augustus-gene-0.20, maker-scaffold02042-snap-gene-0.23, maker-scaffold02075-snap-gene-0.25, maker-scaffold02143-snap-gene-0.30, maker-scaffold02199-snap-gene-0.32, maker-scaffold02204-augustus-gene-0.33, maker-scaffold02236-augustus-gene-0.24, maker-scaffold02334-snap-gene-0.23, maker-scaffold02365-snap-gene-0.18, maker-scaffold02392-snap-gene-0.25, maker-scaffold02416-snap-gene-0.23, maker-scaffold02437-snap-gene-0.46, maker-scaffold02504-snap-gene-0.25, maker-scaffold02520-snap-gene-0.24, maker-scaffold02523-snap-gene-0.11, maker-scaffold02543-snap-gene-0.32, maker-scaffold02558-snap-gene-0.27, maker-scaffold02581-snap-gene-0.31,
maker-scaffold02668-snap-gene-0.26, maker-scaffold02689-snap-gene-0.32, maker-scaffold02695-augustus-gene-0.27, maker-scaffold02753-snap-gene-0.27, maker-scaffold02784-augustus-gene-0.30, maker-scaffold02824-augustus-gene-0.20, maker-scaffold02825-augustus-gene-0.31, maker-scaffold02857-snap-gene-0.23, maker-scaffold02907-augustus-gene-0.29, maker-scaffold02911-augustus-gene-0.16, maker-scaffold03066-augustus-gene-0.19, maker-scaffold03085-augustus-gene-0.18, maker-scaffold03217-augustus-gene-0.14, maker-scaffold03235-augustus-gene-0.25, maker-scaffold03291-augustus-gene-0.17, maker-scaffold03439-snap-gene-0.19, maker-scaffold03540-snap-gene-0.17, maker-scaffold03576-augustus-gene-0.14, maker-scaffold03589-augustus-gene-0.20, maker-scaffold03592-snap-gene-0.25, maker-scaffold03621-augustus-gene-0.25, maker-scaffold03642-augustus-gene-0.13, maker-scaffold03662-snap-gene-0.18, maker-scaffold03692-augustus-gene-0.7, maker-scaffold03737-augustus-gene-0.18,
maker-scaffold03814-augustus-gene-0.23, maker-scaffold03827-augustus-gene-0.17, maker-scaffold03869-snap-gene-0.32, maker-scaffold03919-snap-gene-0.27, maker-scaffold03930-augustus-gene-0.12, maker-scaffold03952-augustus-gene-0.13, maker-scaffold04035-augustus-gene-0.13, maker-scaffold04399-augustus-gene-0.11, maker-scaffold04451-augustus-gene-0.16, maker-scaffold04545-augustus-gene-0.17, maker-scaffold04559-snap-gene-0.24, maker-scaffold04678-snap-gene-0.15, maker-scaffold04829-snap-gene-0.16, maker-scaffold04872-snap-gene-0.13, maker-scaffold04876-snap-gene-0.25, maker-scaffold05003-augustus-gene-0.16, maker-scaffold05058-snap-gene-0.20, maker-scaffold05266-snap-gene-0.31, maker-scaffold05359-augustus-gene-0.19, maker-scaffold05364-augustus-gene-0.7, maker-scaffold05401-augustus-gene-0.19, maker-scaffold05418-augustus-gene-0.12, maker-scaffold05418-augustus-gene-0.13, maker-scaffold05450-augustus-gene-0.10, maker-scaffold05509-snap-gene-0.14,
maker-scaffold05607-snap-gene-0.22, maker-scaffold05636-augustus-gene-0.11, maker-scaffold05781-snap-gene-0.18, maker-scaffold05798-snap-gene-0.11, maker-scaffold05831-snap-gene-0.11, maker-scaffold05877-snap-gene-0.15, maker-scaffold05944-augustus-gene-0.25, maker-scaffold06000-snap-gene-0.20, maker-scaffold06168-augustus-gene-0.19, maker-scaffold06267-augustus-gene-0.20, maker-scaffold06386-augustus-gene-0.17, maker-scaffold06575-augustus-gene-0.9, maker-scaffold06604-snap-gene-0.14, maker-scaffold06650-snap-gene-0.20, maker-scaffold06679-augustus-gene-0.17, maker-scaffold06709-augustus-gene-0.16, maker-scaffold06900-snap-gene-0.16, maker-scaffold07072-snap-gene-0.12, maker-scaffold07166-augustus-gene-0.9, maker-scaffold07189-augustus-gene-0.10, maker-scaffold07252-augustus-gene-0.14, maker-scaffold07293-augustus-gene-0.10, maker-scaffold07317-snap-gene-0.23, maker-scaffold07377-snap-gene-0.16, maker-scaffold07381-snap-gene-0.11,
maker-scaffold07393-augustus-gene-0.9, maker-scaffold07473-augustus-gene-0.11, maker-scaffold07492-snap-gene-0.9, maker-scaffold07568-augustus-gene-0.17, maker-scaffold07619-snap-gene-0.11, maker-scaffold07677-snap-gene-0.13, maker-scaffold07833-augustus-gene-0.11, maker-scaffold07994-snap-gene-0.17, maker-scaffold08182-augustus-gene-0.16, maker-scaffold08359-snap-gene-0.7, maker-scaffold08456-augustus-gene-0.5, maker-scaffold08646-snap-gene-0.6, maker-scaffold08665-augustus-gene-0.16, maker-scaffold08748-snap-gene-0.7, maker-scaffold08824-augustus-gene-0.8, maker-scaffold08837-snap-gene-0.12, maker-scaffold08870-snap-gene-0.9, maker-scaffold08955-snap-gene-0.7, maker-scaffold09006-augustus-gene-0.9, maker-scaffold09109-snap-gene-0.16, maker-scaffold09193-augustus-gene-0.9, maker-scaffold09609-augustus-gene-0.16, maker-scaffold09862-snap-gene-0.8, maker-scaffold10025-augustus-gene-0.7, maker-scaffold10029-snap-gene-0.14,
maker-scaffold10034-augustus-gene-0.16, maker-scaffold10120-augustus-gene-0.14, maker-scaffold10290-snap-gene-0.9, maker-scaffold10393-snap-gene-0.13, maker-scaffold10394-snap-gene-0.13, maker-scaffold10425-snap-gene-0.9, maker-scaffold10546-snap-gene-0.13, maker-scaffold10675-snap-gene-0.9, maker-scaffold10802-augustus-gene-0.9, maker-scaffold10821-augustus-gene-0.7, maker-scaffold10873-augustus-gene-0.16, maker-scaffold10918-snap-gene-0.10, maker-scaffold11014-snap-gene-0.13, maker-scaffold11028-augustus-gene-0.4, maker-scaffold11251-snap-gene-0.10, maker-scaffold11278-snap-gene-0.7, maker-scaffold11684-snap-gene-0.7, maker-scaffold11980-snap-gene-0.6, maker-scaffold12034-augustus-gene-0.9, maker-scaffold12201-snap-gene-0.4, maker-scaffold12551-snap-gene-0.6, maker-scaffold12734-snap-gene-0.5, maker-scaffold12829-augustus-gene-0.7, maker-scaffold12863-snap-gene-0.7, maker-scaffold12923-augustus-gene-0.9,
maker-scaffold13275-augustus-gene-0.5, maker-scaffold13469-snap-gene-0.9, maker-scaffold13544-snap-gene-0.7, maker-scaffold13546-snap-gene-0.5, maker-scaffold13618-snap-gene-0.4, maker-scaffold13707-augustus-gene-0.16, maker-scaffold13718-augustus-gene-0.8, maker-scaffold13799-snap-gene-0.5, maker-scaffold13801-snap-gene-0.3, maker-scaffold14520-augustus-gene-0.10, maker-scaffold14710-snap-gene-0.9, maker-scaffold14867-augustus-gene-0.6, maker-scaffold15347-augustus-gene-0.10, maker-scaffold15736-snap-gene-0.6, maker-scaffold15960-snap-gene-0.12, maker-scaffold16973-snap-gene-0.9, maker-scaffold17764-augustus-gene-0.5, maker-scaffold18347-snap-gene-0.3, maker-scaffold18349-augustus-gene-0.3, maker-scaffold18599-snap-gene-0.4, maker-scaffold18775-snap-gene-0.3, maker-scaffold18979-snap-gene-0.4, maker-scaffold19003-snap-gene-0.10, maker-scaffold19249-snap-gene-0.4, maker-scaffold19383-snap-gene-0.6,
maker-scaffold19661-augustus-gene-0.5, maker-scaffold19803-snap-gene-0.7, maker-scaffold20195-snap-gene-0.6, maker-scaffold20208-snap-gene-0.4, maker-scaffold20338-augustus-gene-0.2, maker-scaffold22544-augustus-gene-0.2, maker-scaffold22924-snap-gene-0.3, maker-scaffold23511-augustus-gene-0.2, maker-scaffold24130-snap-gene-0.3, maker-scaffold24231-snap-gene-0.3, maker-scaffold24313-snap-gene-0.5, maker-scaffold25957-augustus-gene-0.3, maker-scaffold26290-augustus-gene-0.2, maker-scaffold27290-augustus-gene-0.7, maker-scaffold27659-snap-gene-0.5, maker-scaffold27692-snap-gene-0.3, maker-scaffold28304-augustus-gene-0.2, maker-scaffold29485-snap-gene-0.1, maker-scaffold31207-snap-gene-0.4, maker-scaffold34357-augustus-gene-0.2, maker-scaffold35293-snap-gene-0.5, maker-scaffold35390-augustus-gene-0.2, maker-scaffold38026-snap-gene-0.2, maker-scaffold38077-snap-gene-0.4, snap_masked-scaffold00001-abinit-gene-1.37,
snap_masked-scaffold00077-abinit-gene-0.25, snap_masked-scaffold00135-abinit-gene-0.24, snap_masked-scaffold00210-abinit-gene-0.11, snap_masked-scaffold00350-abinit-gene-0.22, snap_masked-scaffold00395-abinit-gene-1.13, snap_masked-scaffold00409-abinit-gene-0.17, snap_masked-scaffold00453-abinit-gene-1.2, snap_masked-scaffold00587-abinit-gene-1.5, snap_masked-scaffold01084-abinit-gene-0.18, snap_masked-scaffold01101-abinit-gene-0.30, snap_masked-scaffold01165-abinit-gene-0.23, snap_masked-scaffold01177-abinit-gene-0.20, snap_masked-scaffold01200-abinit-gene-0.15, snap_masked-scaffold01319-abinit-gene-0.20, snap_masked-scaffold01447-abinit-gene-0.19, snap_masked-scaffold01519-abinit-gene-0.17, snap_masked-scaffold01585-abinit-gene-0.19, snap_masked-scaffold01707-abinit-gene-0.23, snap_masked-scaffold01855-abinit-gene-0.22, snap_masked-scaffold02243-abinit-gene-0.26, snap_masked-scaffold02331-abinit-gene-0.28, snap_masked-scaffold02488-abinit-gene-0.27, snap_masked-scaffold02745-abinit-gene-0.26, snap_masked-scaffold03876-abinit-gene-0.21, snap_masked-scaffold04013-abinit-gene-0.21,
snap_masked-scaffold04114-abinit-gene-0.8, snap_masked-scaffold04125-abinit-gene-0.9, snap_masked-scaffold04630-abinit-gene-0.10, snap_masked-scaffold04846-abinit-gene-0.22, snap_masked-scaffold06152-abinit-gene-0.13, snap_masked-scaffold06776-abinit-gene-0.7, snap_masked-scaffold06845-abinit-gene-0.6, snap_masked-scaffold07131-abinit-gene-0.12, snap_masked-scaffold07317-abinit-gene-0.10, snap_masked-scaffold08096-abinit-gene-0.14, snap_masked-scaffold08247-abinit-gene-0.7, snap_masked-scaffold08706-abinit-gene-0.1, snap_masked-scaffold09152-abinit-gene-0.11, snap_masked-scaffold09486-abinit-gene-0.4, snap_masked-scaffold11855-abinit-gene-0.9, snap_masked-scaffold12322-abinit-gene-0.5, snap_masked-scaffold12984-abinit-gene-0.4, snap_masked-scaffold13370-abinit-gene-0.3, snap_masked-scaffold15412-abinit-gene-0.1, snap_masked-scaffold15429-abinit-gene-0.2, snap_masked-scaffold15627-abinit-gene-0.3, snap_masked-scaffold19133-abinit-gene-0.4, snap_masked-scaffold19869-abinit-gene-0.5, snap_masked-scaffold21240-abinit-gene-0.2, snap_masked-scaffold22027-abinit-gene-0.2,
snap_masked-scaffold22892-abinit-gene-0.1, snap_masked-scaffold23433-abinit-gene-0.3, snap_masked-scaffold24080-abinit-gene-0.2, snap_masked-scaffold24980-abinit-gene-0.3, snap_masked-scaffold25202-abinit-gene-0.5, snap_masked-scaffold26012-abinit-gene-0.1, snap_masked-scaffold36491-abinit-gene-0.2, snap_masked-scaffold38237-abinit-gene-0.2
